Organism: Paramuricea clavata. Proteins placed by automatic annotation (unreviewed entries).

Sub-pathway: D-glyceraldehyde 3-phosphate and glycerone phosphate from D-glucose
Step 1 of 4: hexokinase (EC 2.7.1.1); glucokinase (EC 2.7.1.2); mannokinase (EC 2.7.1.7). Genes: PACLA_8A073379 (A0A7D9HDK3)
  D-glucose + ATP = D-glucose 6-phosphate + ADP + H(+) [RHEA:17825]
  a D-hexose + ATP = a D-hexose 6-phosphate + ADP + H(+) [RHEA:22740]
  D-fructose + ATP = D-fructose 6-phosphate + ADP + H(+) [RHEA:16125]
  D-mannose + ATP = D-mannose 6-phosphate + ADP + H(+) [RHEA:11028]
Step 2 of 4: glucose-6-phosphate isomerase (EC 5.3.1.9). Genes: pgi (PACLA_8A072579, A0A6S7H2K6)
  alpha-D-glucose 6-phosphate = beta-D-fructose 6-phosphate [RHEA:11816]
Step 3 of 4: 6-phosphofructokinase (EC 2.7.1.11). Genes: PACLA_8A026217 (A0A6S7HBS5)
  beta-D-fructose 6-phosphate + ATP = beta-D-fructose 1,6-bisphosphate + ADP + H(+) [RHEA:16109]
Step 4 of 4: fructose-bisphosphate aldolase (EC 4.1.2.13). Genes: PACLA_8A020081 (A0A7D9M0I6)
  beta-D-fructose 1,6-bisphosphate = D-glyceraldehyde 3-phosphate + dihydroxyacetone phosphate [RHEA:14729]

Sub-pathway: D-glyceraldehyde 3-phosphate from glycerone phosphate
Step 1 of 1: triose-phosphate isomerase (EC 5.3.1.1). Genes: PACLA_8A044014 (A0A6S7GEB1)
  D-glyceraldehyde 3-phosphate = dihydroxyacetone phosphate [RHEA:18585]

Sub-pathway: pyruvate from D-glyceraldehyde 3-phosphate
Step 1 of 5: glyceraldehyde-3-phosphate dehydrogenase (phosphorylating) (EC 1.2.1.12); glyceraldehyde-3-phosphate dehydrogenase (NAD(P)(+)) (phosphorylating) (EC 1.2.1.59). Genes: PACLA_8A076903 (A0A7D9DQ40)
  D-glyceraldehyde 3-phosphate + phosphate + NAD(+) = (2R)-3-phospho-glyceroyl phosphate + NADH + H(+) [RHEA:10300]
Step 2 of 5: phosphoglycerate kinase (EC 2.7.2.3). Genes: PACLA_8A089156 (A0A6S7L2N4), PACLA_8A084570 (A0A7D9EAC2)
  (2R)-3-phosphoglycerate + ATP = (2R)-3-phospho-glyceroyl phosphate + ADP [RHEA:14801]
Step 5 of 5: pyruvate kinase (EC 2.7.1.40). Genes: PACLA_8A071033 (A0A6S7H7G4)
  pyruvate + ATP = phosphoenolpyruvate + ADP + H(+) [RHEA:18157]

Not placed at a step:
Other members. Genes: PACLA_8A002305 (A0A6S7FQ71), PACLA_8A051657 (A0A6S7HVC4), PACLA_8A031961 (A0A7D9EFV5), PACLA_8A046072 (A0A7D9INJ6)

Pathway: glycolysis (carbohydrate degradation) in Paramuricea clavata.
